Organism: Caldisalinibacter kiritimatiensis. Proteins placed by automatic annotation (unreviewed entries).

Sub-pathway: succinate from succinyl-CoA (ligase route)
Step 1 of 1: succinate--CoA ligase (ADP-forming) (EC 6.2.1.5); succinate--CoA ligase (GDP-forming) (EC 6.2.1.4). Genes: sucD (L21TH_2386, R1CBA2), sucC (L21TH_2385, R1CSA7)
  succinate + ATP + CoA = succinyl-CoA + ADP + phosphate [RHEA:17661]
  GTP + succinate + CoA = succinyl-CoA + GDP + phosphate [RHEA:22120]

Not placed at a step:
Other members. Genes: L21TH_1190 (R1AU98)

Pathway: tricarboxylic acid cycle (carbohydrate metabolism) in Caldisalinibacter kiritimatiensis.
